MapMan bin: Photosynthesis > photophosphorylation > photosystem II > repair and reassembly cycle > stabilizing factor (ELIP)
Species: Pisum sativum
Database: MapMan bin assignment (PLAZA 5.0)
Identifier: 1.1.1.4.3
Parent bin: Photosynthesis > photophosphorylation > photosystem II > repair and reassembly cycle

Genes assigned to this bin (5):
- Psat6g204040
- Psat6g204960
- Psat6g204800
- Psat6g204920
- Psat6g205080
